Xanthomonas campestris pv. raphani LMG 00860
============================================

Carbohydrate-active enzymes of this genome, by CAZy family (locus or protein name [GenBank protein]).
Taxonomy ID: 359385
Lineage: cellular organisms; Bacteria; Pseudomonadati; Pseudomonadota; Gammaproteobacteria; Lysobacterales; Lysobacteraceae; Xanthomonas; Xanthomonas campestris
Glycoside Hydrolases (GH) in 96 proteins; GlycosylTransferases (GT) in 58 proteins; Polysaccharide Lyases (PL) in 8 proteins; Carbohydrate Esterases (CE) in 8 proteins; Carbohydrate-Binding Modules (CBM) in 14 proteins

GH1 (1): ABFU39_18335 [XLA86456.1]
GH2 (4): ABFU39_14245 (GalA) [XLA85728.1]; ABFU39_04895 [XLA87837.1]; ABFU39_05950 [XLA88024.1]; ABFU39_20505 (GalB) [XLA86839.1]
GH3 (8): ABFU39_05945 [XLA88023.1]; ABFU39_15160 [XLA85887.1]; ABFU39_18925 [XLA86562.1]; ABFU39_13480 [XLA88963.1]; ABFU39_14255 (fragment) [XLA85730.1]; ABFU39_11815 [XLA85291.1]; ABFU39_14110 (NagZ) [XLA85703.1]; ABFU39_20440 [XLA86828.1]
GH5 (4): ABFU39_00140 [XLA86975.1]; ABFU39_11800 [XLA85288.1]; ABFU39_00145 [XLA86976.1]; ABFU39_00135 [XLA86974.1]
GH5+CBM2 (1): ABFU39_03225 [XLA87531.1]
GH5+CBM63 (1): ABFU39_03150 [XLA87518.1]
GH8 (1): ABFU39_17230 (BcsZ) [XLA86256.1]
GH9 (1): ABFU39_08555 [XLA88481.1]
GH10 (2): ABFU39_20500 [XLA86838.1]; ABFU39_20515 [XLA89032.1]
GH12 (2): ABFU39_03915 [XLA87658.1]; ABFU39_03910 [XLA87657.1]
GH13 (7): ABFU39_02140 (TreY) [XLA87342.1]; ABFU39_08140 [XLA88411.1]; ABFU39_00700 (TreS) [XLA87079.1]; ABFU39_04010 [XLA88845.1]; ABFU39_16895 [XLA88990.1]; ABFU39_08110 [XLA88406.1]; ABFU39_00695 [XLA87078.1]
GH15 (3): ABFU39_05290 [XLA87906.1]; ABFU39_15215 [XLA85898.1]; ABFU39_19855 [XLA86725.1]
GH16 (1): ABFU39_14605 [XLA85789.1]
GH18 (1): ABFU39_05960 [XLA88026.1]
GH19 (1): ABFU39_08065 [XLA88400.1]
GH20 (1): ABFU39_05955 [XLA88025.1]
GH23 (4): ABFU39_15670 [XLA85977.1]; ABFU39_03775 [XLA87632.1]; ABFU39_07625 [XLA88322.1]; ABFU39_08890 [XLA88541.1]
GH28 (2): ABFU39_09185 [XLA88596.1]; ABFU39_03515 [XLA87582.1]
GH29 (2): ABFU39_14250 [XLA85729.1]; ABFU39_05965 [XLA88027.1]
GH30 (2): ABFU39_15220 [XLA85899.1]; ABFU39_16320 [XLA86089.1]
GH31 (1): ABFU39_11910 [XLA85307.1]
GH33 (1): ABFU39_05915 [XLA88018.1]
GH35 (3): ABFU39_05930 (GalC) [XLA88021.1]; ABFU39_08455 [XLA88464.1]; ABFU39_11915 (GalD) [XLA88947.1]
GH37 (1): ABFU39_03175 (TreA) [XLA87523.1]
GH39 (1): ABFU39_19755 [XLA86707.1]
GH43 (1): ABFU39_20535 [XLA86843.1]
GH43+CBM91 (4): ABFU39_14665 [XLA85800.1]; ABFU39_20225 [XLA86790.1]; ABFU39_00775 [XLA87092.1]; ABFU39_20435 [XLA89030.1]
GH51 (1): ABFU39_14590 [XLA85786.1]
GH53 (2): ABFU39_02940 [XLA87480.1]; ABFU39_14240 [XLA85727.1]
GH67 (1): ABFU39_20420 [XLA86825.1]
GH73 (1): ABFU39_10960 [XLA85137.1]
GH74 (1): ABFU39_11925 [XLA85309.1]
GH77 (1): ABFU39_02135 [XLA87341.1]
GH84 (1): ABFU39_10530 [XLA85064.1]
GH92 (4): ABFU39_15200 [XLA85895.1]; ABFU39_05935 [XLA88022.1]; ABFU39_04090 [XLA88846.1]; ABFU39_21085 [XLA86928.1]
GH94 (1): ABFU39_20295 [XLA89028.1]
GH95 (1): ABFU39_11905 [XLA85306.1]
GH97 (2): ABFU39_04890 [XLA87836.1]; ABFU39_08125 [XLA88408.1]
GH103 (2): ABFU39_20725 [XLA86873.1]; ABFU39_03520 (MltB) [XLA87583.1]
GH113 (1): ABFU39_17265 [XLA86261.1]
GH125 (1): ABFU39_05940 [XLA88867.1]
GH144 (1): ABFU39_09520 [XLA88655.1]
GH146 (1): ABFU39_08490 [XLA88471.1]
GH158 (1): ABFU39_16940 [XLA86204.1]
GH186 (1): ABFU39_20660 [XLA86866.1]
GHnc (4): ABFU39_08025 [XLA88893.1]; ABFU39_14300 [XLA88969.1]; ABFU39_02335 [XLA87377.1]; ABFU39_17800 [XLA86358.1]
GT1 (2): ABFU39_19185 [XLA86606.1]; ABFU39_08290 [XLA88435.1]
GT2 (15): ABFU39_05200 [XLA87890.1]; ABFU39_17600 [XLA86322.1]; ABFU39_15535 [XLA85953.1]; ABFU39_12320 [XLA85382.1]; ABFU39_19125 [XLA86595.1]; ABFU39_05185 [XLA87887.1]; ABFU39_17240 (BcsA) [XLA86257.1]; ABFU39_18560 [XLA86494.1]; ABFU39_19885 [XLA86731.1]; ABFU39_17275 [XLA86262.1]; ABFU39_08280 [XLA88433.1]; ABFU39_17285 [XLA86264.1]; ABFU39_18185 [XLA86428.1]; ABFU39_05195 [XLA87889.1]; ABFU39_06095 [XLA88051.1]
GT2+GT2 (1): ABFU39_11075 [XLA85160.1]
GT2+GTnc (1): ABFU39_05805 [XLA87999.1]
GT4 (8): ABFU39_12285 [XLA85376.1]; ABFU39_18325 [XLA86454.1]; ABFU39_08225 [XLA88424.1]; ABFU39_12290 [XLA88948.1]; ABFU39_17640 [XLA86329.1]; ABFU39_15790 [XLA85991.1]; ABFU39_17660 [XLA86332.1]; ABFU39_04100 [XLA87692.1]
GT5 (1): ABFU39_02120 (GlgA) [XLA87339.1]
GT9 (2): ABFU39_05180 [XLA87886.1]; ABFU39_15630 [XLA85970.1]
GT19 (1): ABFU39_13700 (LpxB) [XLA85629.1]
GT20 (2): ABFU39_05530 (GgpS) [XLA87950.1]; ABFU39_05285 (OtsA) [XLA87905.1]
GT25 (1): ABFU39_01045 [XLA87141.1]
GT26 (1): ABFU39_08250 [XLA88429.1]
GT28 (1): ABFU39_17020 (MurG) [XLA88992.1]
GT30 (1): ABFU39_04115 (WaaA) [XLA87695.1]
GT32 (1): ABFU39_08580 [XLA88485.1]
GT41 (1): ABFU39_16275 [XLA86080.1]
GT51 (4): ABFU39_06090 (MtgA) [XLA88050.1]; ABFU39_05810 (MrcB) [XLA88000.1]; ABFU39_04565 [XLA87775.1]; ABFU39_15375 (PbpC) [XLA85927.1]
GT70 (1): ABFU39_08240 [XLA88427.1]
GT84+GH189+GH94 (1): ABFU39_10380 [XLA88801.1]
GT94 (1): ABFU39_08230 [XLA88425.1]
GT105 (1): ABFU39_05170 [XLA87884.1]
GT119 (2): ABFU39_03475 (RodA) [XLA87577.1]; ABFU39_17025 (FtsW) [XLA86219.1]
GT121 (2): ABFU39_04105 [XLA87693.1]; ABFU39_18565 [XLA86495.1]
GTnc (6): ABFU39_03845 [XLA87645.1]; ABFU39_03060 [XLA87503.1]; ABFU39_05190 [XLA87888.1]; ABFU39_17635 [XLA88998.1]; ABFU39_12470 [XLA85410.1]; ABFU39_17310 [XLA86269.1]
PL1 (5): ABFU39_17450 (fragment) [XLA86294.1]; ABFU39_06360 [XLA88094.1]; ABFU39_17460 [XLA86296.1]; ABFU39_09190 (fragment) [XLA88908.1]; ABFU39_17455 [XLA86295.1]
PL3 (1): ABFU39_14410 [XLA85756.1]
PL4 (1): ABFU39_03920 [XLA87659.1]
PL10 (1): ABFU39_00625 (PelA) [XLA87066.1]
CE4 (1): ABFU39_01500 (PuuE) [XLA87226.1]
CE8 (1): ABFU39_00620 [XLA87065.1]
CE9 (1): ABFU39_03755 (NagA) [XLA87628.1]
CE11 (1): ABFU39_16990 (LpxC) [XLA86213.1]
CE12 (2): ABFU39_00800 [XLA87097.1]; ABFU39_00740 [XLA87085.1]
CE20 (2): ABFU39_11920 [XLA85308.1]; ABFU39_20425 [XLA86826.1]
CBM48+GH13 (5): ABFU39_02150 (GlgX) [XLA87344.1]; ABFU39_05115 (GlgX) [XLA87875.1]; ABFU39_00705 (GlgB) [XLA87080.1]; ABFU39_02125 [XLA88824.1]; ABFU39_02130 (TreZ) [XLA87340.1]
CBM50 (3): ABFU39_12135 [XLA85347.1]; ABFU39_18590 [XLA86500.1]; ABFU39_18770 [XLA86533.1]